# Coenzyme metabolism > thiamine pyrophosphate biosynthesis > hydroxymethylpyrimidine diphosphate biosynthesis > hydroxymethylpyrimidine phosphate synthase (ThiC)

Organism: Avicennia marina
Source: MapMan bin assignment (PLAZA 5.0)

Genes assigned to this bin (1):
- MSTRG.24765

Identifier: 7.2.1.1
Parent bin: Coenzyme metabolism > thiamine pyrophosphate biosynthesis > hydroxymethylpyrimidine diphosphate biosynthesis
